Drug metabolism - cytochrome P450 in Lentilactobacillus kisonensis DSM 19906 = JCM 15041
Subsystem of Lactobacillus kisonensis DSM 19906 = JCM 15041 (Tjmoutinho/Lactobacillus), a genome-scale metabolic model of Lentilactobacillus kisonensis DSM 19906 = JCM 15041. It holds 3 reactions and 8 genes.
The model file names no subsystems; reactions are grouped by the subsystem or pathway that their identifiers have in BiGG, VMH, KEGG or MetaCyc, so a group may be only a fragment of its pathway.

reaction | equation | compartment | EC | gene rule | PMID
rxn11838_c: 4-hydroxy-5-phenyltetrahydro-1,3-oxazin-2-one:NAD+ oxidoreductase | NAD + 4-Hydroxy-5-phenyltetrahydro-1,3-oxazin-2-one <-> NADH + H+ + 5-Phenyl-1,3-oxazinane-2,4-dione | cytosol | 1.1.1.1 | 1423766_._4_._peg_._1356 or 1423766_._4_._peg_._1370 or 1423766_._4_._peg_._1718 or 1423766_._4_._peg_._1974 or 1423766_._4_._peg_._2128 or 1423766_._4_._peg_._2163 or 1423766_._4_._peg_._236 or 1423766_._4_._peg_._909 | -
rxn11809_c: alcophosphamide:NAD+ oxidoreductase | NADH + H+ + Aldophosphamide <-> NAD + Alcophosphamide | cytosol | 1.1.1.1 | 1423766_._4_._peg_._1356 or 1423766_._4_._peg_._1370 or 1423766_._4_._peg_._1718 or 1423766_._4_._peg_._1974 or 1423766_._4_._peg_._2128 or 1423766_._4_._peg_._2163 or 1423766_._4_._peg_._236 or 1423766_._4_._peg_._909 | -
rxn11834_c: 2-phenyl-1,3-propanediol monocarbamate:NAD+ oxidoreductase | NAD + 2-Phenyl-1,3-propanediol monocarbamate <-> NADH + H+ + 3-Carbamoyl-2-phenylpropionaldehyde | cytosol | 1.1.1.1 | 1423766_._4_._peg_._1356 or 1423766_._4_._peg_._1370 or 1423766_._4_._peg_._1718 or 1423766_._4_._peg_._1974 or 1423766_._4_._peg_._2128 or 1423766_._4_._peg_._2163 or 1423766_._4_._peg_._236 or 1423766_._4_._peg_._909 | -

Genes: 1423766_._4_._peg_._1356, 1423766_._4_._peg_._1370, 1423766_._4_._peg_._1718, 1423766_._4_._peg_._1974, 1423766_._4_._peg_._2128, 1423766_._4_._peg_._2163, 1423766_._4_._peg_._236, 1423766_._4_._peg_._909